sucrose biosynthesis I (from photosynthesis)

Organism: Cajanus Cajan
Source: PigeonpeaCyc enzyme list, placed on PMN pathways by enzyme name (computationally predicted pathway/genome database)

Reaction steps:
1. 3-phospho-D-glycerate + ATP <=> 3-phospho-D-glyceroyl phosphate + ADP (EC 2.7.2.3; PHOSGLYPHOS-RXN)
   enzyme: phosphoglycerate kinase, encoded by CAJAN_43951.1, CAJAN_43952.1
2. H+ + 3-phospho-D-glyceroyl phosphate + NADH <=> D-glyceraldehyde 3-phosphate + phosphate + NAD+ (EC 1.2.1.12; GAPOXNPHOSPHN-RXN)
   enzyme: glyceraldehyde-3-phosphate dehydrogenase, encoded by CAJAN_42220.1, CAJAN_23582.1, CAJAN_42634.1, CAJAN_18936.1, CAJAN_08477.1, CAJAN_08478.1, CAJAN_08487.1, CAJAN_08488.1, CAJAN_02741.1
3. glycerone phosphate + D-glyceraldehyde 3-phosphate <=> β-D-fructofuranose 1,6-bisphosphate (EC 4.1.2.13; F16ALDOLASE-RXN)
   enzyme: fructose-bisphosphate aldolase, encoded by CAJAN_18995.1, CAJAN_40312.1, CAJAN_47037.1, CAJAN_09875.1, CAJAN_05977.1, CAJAN_06281.1, CAJAN_07600.1, CAJAN_22627.1, CAJAN_21268.1
4. β-D-fructofuranose 1,6-bisphosphate + H2O => β-D-fructofuranose 6-phosphate + phosphate (EC 3.1.3.11; F16BDEPHOS-RXN; location: periplasm (sensu Gram-negative Bacteria), cytosol)
   enzyme: fructose-1,6-bisphosphatase, encoded by CAJAN_33946.1, CAJAN_29926.1, CAJAN_27254.1, CAJAN_22943.1, CAJAN_17174.1
5. β-D-fructofuranose 6-phosphate <=> α-D-glucose 6-phosphate (EC 5.3.1.9; PGLUCISOM-RXN)
   enzyme: glucose-6-phosphate isomerase, encoded by CAJAN_35220.1, CAJAN_18639.1, CAJAN_09032.1
[UDP-α-D-glucose biosynthesis I]
6. D-glucopyranose 6-phosphate <=> α-D-glucopyranose 1-phosphate (EC 5.4.2.2; PHOSPHOGLUCMUT-RXN)
   enzyme: phosphoglucomutase, encoded by CAJAN_24725.1, CAJAN_13964.1, CAJAN_07432.1, CAJAN_39456.1, CAJAN_15601.1
7. α-D-glucopyranose 1-phosphate + UTP + H+ <=> UDP-α-D-glucose + diphosphate (EC 2.7.7.64, 2.7.7.9; GLUC1PURIDYLTRANS-RXN)
   no enzyme is linked to this step in the database
8. UDP-α-D-glucose + β-D-fructofuranose 6-phosphate => sucrose 6F-phosphate + UDP + H+ (EC 2.4.1.14; SUCROSE-PHOSPHATE-SYNTHASE-RXN)
   enzyme: sucrose phosphate synthase, encoded by CAJAN_39212.1, CAJAN_39213.1, CAJAN_35343.1, CAJAN_05818.1, CAJAN_14828.1, CAJAN_26593.1
   follows step 4
9. sucrose 6F-phosphate + H2O => sucrose + phosphate (EC 3.1.3.24; SUCROSE-PHOSPHATASE-RXN)
   enzyme: sucrose phosphate phosphatase, encoded by CAJAN_46959.1, CAJAN_30862.1

Genes (41): CAJAN_43951.1, CAJAN_43952.1, CAJAN_42220.1, CAJAN_23582.1, CAJAN_42634.1, CAJAN_18936.1, CAJAN_08477.1, CAJAN_08478.1, CAJAN_08487.1, CAJAN_08488.1, CAJAN_02741.1, CAJAN_18995.1, CAJAN_40312.1, CAJAN_47037.1, CAJAN_09875.1, CAJAN_05977.1, CAJAN_06281.1, CAJAN_07600.1, CAJAN_22627.1, CAJAN_21268.1, CAJAN_33946.1, CAJAN_29926.1, CAJAN_27254.1, CAJAN_22943.1, CAJAN_17174.1, CAJAN_35220.1, CAJAN_18639.1, CAJAN_09032.1, CAJAN_24725.1, CAJAN_13964.1, CAJAN_07432.1, CAJAN_39456.1, CAJAN_15601.1, CAJAN_39212.1, CAJAN_39213.1, CAJAN_35343.1, CAJAN_05818.1, CAJAN_14828.1, CAJAN_26593.1, CAJAN_46959.1, CAJAN_30862.1

Identifier: SUCSYN-PWY
Synonyms: sucrose biosynthesis I (from Calvin cycle intermediates); sucrose biosynthesis I
Pathway class: Sucrose Biosynthesis
Sub-pathways: UDP-α-D-glucose biosynthesis I
Linked pathways: glycerone phosphate -> Calvin-Benson-Bassham cycle; 3-phospho-D-glycerate -> Calvin-Benson-Bassham cycle
Expected taxonomic range: Cyanobacteriota; Viridiplantae
Evidence in the reference record: experimental
References: PMID 21253566, 15012202

Summary (from the reference record of this pathway):
Triose phosphate, the product of photosynthetic carbon fixation, is transported from the chloroplast into the cytoplasm. In the cytoplasm, it is transformed to hexose phosphate by enzymes of the gluconeogenesis pathway. These hexoses are used in sucrose biosynthesis in the cytoplasm. Sucrose is thus the principal product of carbon fixation during photosynthesis. It is the form in which most fixed organic carbon is translocated from photosynthetic tissue to non-photosynthetic organs. Sucrose provides substrates for storage glycosides such as starch and fructans. Storage glycosides including sucrose are mobilized and utilized during seed germination and plant growth. The last step of sucrose biosynthesis involves the enzymatic reaction of either sucrose-6-phosphate phosphorylase, or sucrose synthase. The latter one was speculated not to be the case in vivo. Under most physiological conditions, sucrose synthase is usually assigned a role in sucrose cleavage rather than its synthesis.
